Heme O biosynthesis in Gluconobacter kanchanaburiensis NBRC 103587

Class: Porphyrin-containing compound metabolism. Proteins placed by automatic annotation (unreviewed entries).

Sub-pathway: heme O from protoheme
Step 1 of 1: heme o synthase (EC 2.5.1.141). Genes: ctaB (GKA01_02670, A0A511B3Q0)
  heme b + (2E,6E)-farnesyl diphosphate + H2O = Fe(II)-heme o + diphosphate [RHEA:28070]
